Organism: Humibacter ginsenosidimutans. Proteins placed by automatic annotation (unreviewed entries).

Sub-pathway: 4-amino-2-methyl-5-diphosphomethylpyrimidine from 5-amino-1-(5-phospho-D-ribosyl)imidazole
Step 2 of 3: hydroxymethylpyrimidine kinase (EC 2.7.1.49); phosphooxymethylpyrimidine kinase (EC 2.7.4.7). Genes: thiD (FPZ11_18800, A0A5B8M7W1)
  4-amino-5-hydroxymethyl-2-methylpyrimidine + ATP = 4-amino-2-methyl-5-(phosphooxymethyl)pyrimidine + ADP + H(+) [RHEA:23096]
  4-amino-2-methyl-5-(phosphooxymethyl)pyrimidine + ATP = 4-amino-2-methyl-5-(diphosphooxymethyl)pyrimidine + ADP [RHEA:19893]

Sub-pathway: 4-methyl-5-(2-phosphoethyl)-thiazole from 5-(2-hydroxyethyl)-4-methylthiazole
Step 1 of 1: hydroxyethylthiazole kinase (EC 2.7.1.50). Genes: thiM (FPZ11_18810, A0A5B8M8Y5)
  5-(2-hydroxyethyl)-4-methylthiazole + ATP = 4-methyl-5-(2-phosphooxyethyl)-thiazole + ADP + H(+) [RHEA:24212]

Sub-pathway: thiamine phosphate from 4-amino-2-methyl-5-diphosphomethylpyrimidine and 4-methyl-5-(2-phosphoethyl)-thiazole
Step 1 of 1: thiamine phosphate synthase (EC 2.5.1.3). Genes: thiE (FPZ11_18805, A0A5B8M8G6)
  2-[(2R,5Z)-2-carboxy-4-methylthiazol-5(2H)-ylidene]ethyl phosphate + 4-amino-2-methyl-5-(diphosphooxymethyl)pyrimidine + 2 H(+) = thiamine phosphate + CO2 + diphosphate [RHEA:47844]
  2-(2-carboxy-4-methylthiazol-5-yl)ethyl phosphate + 4-amino-2-methyl-5-(diphosphooxymethyl)pyrimidine + 2 H(+) = thiamine phosphate + CO2 + diphosphate [RHEA:47848]
  4-methyl-5-(2-phosphooxyethyl)-thiazole + 4-amino-2-methyl-5-(diphosphooxymethyl)pyrimidine + H(+) = thiamine phosphate + diphosphate [RHEA:22328]

Sub-pathway: thiamine diphosphate from thiamine phosphate
Step 1 of 1: thiamine-phosphate kinase (EC 2.7.4.16). Genes: thiL (FPZ11_04375, A0A5B8M2W0)
  thiamine phosphate + ATP = thiamine diphosphate + ADP [RHEA:15913]

Pathway: thiamine diphosphate biosynthesis (cofactor biosynthesis) in Humibacter ginsenosidimutans.
